# Glyoxylate and dicarboxylate metabolism - Providencia sp. TYF-12
KEGG pathway prov00630
Organism: Providencia sp. TYF-12 (Prokaryotes > Bacteria > Enterobacteria > Providencia)
The steps and any description are KEGG's general ones. This genome's genes are matched to them by orthology.
Only part of this genome's gene assignments is listed here.
Class: Metabolism > Carbohydrate metabolism

Glyoxylate cycle (module M00012, complete in this genome)
(1) Acetyl-CoA + Oxaloacetate <=> Citrate. Citrate + CoA <=> Acetyl-CoA + H2O + Oxaloacetate (R00351, EC 2.3.3.5). Catalysed by 2-methylcitrate synthase: prpC (ABE954_07260).
(2) Citrate <=> cis-Aconitate. Citrate <=> cis-Aconitate + H2O (R01325, EC 4.2.1.3). Catalysed by aconitate hydratase 2 / 2-methylisocitrate dehydratase: acnB (ABE954_07060).
(3) cis-Aconitate <=> Isocitrate. Isocitrate <=> cis-Aconitate + H2O (R01900, EC 4.2.1.3). Catalysed by aconitate hydratase 2 / 2-methylisocitrate dehydratase: acnB.
(4) Isocitrate => Glyoxylate. Isocitrate <=> Succinate + Glyoxylate (R00479, EC 4.1.3.1). Catalysed by isocitrate/methylisocitrate lyase: aceA (ABE954_02195).
(5) Acetyl-CoA + Glyoxylate => (S)-Malate. Reaction R00472 or R00473 then R10612.
(6) (S)-Malate <=> Oxaloacetate. (S)-Malate + NAD+ <=> Oxaloacetate + NADH + H+ (R00342, EC 1.1.1.37). Catalysed by malate dehydrogenase: mdh (ABE954_20225).

Further reactions
- Glycine => L-Serine. 5,10-Methylenetetrahydrofolate + Glycine + H2O <=> Tetrahydrofolate + L-Serine (R00945, EC 2.1.2.1). Catalysed by glycine hydroxymethyltransferase: glyA (ABE954_08100).
- Hydroxypyruvate => D-Glycerate. D-Glycerate + NAD+ <=> Hydroxypyruvate + NADH + H+ (R01388, EC 1.1.1.81). Catalysed by glyoxylate/hydroxypyruvate reductase: ghrA (ABE954_12065).
- Hydroxypyruvate => D-Glycerate. D-Glycerate + NADP+ <=> Hydroxypyruvate + NADPH + H+ (R01392, EC 1.1.1.79, 1.1.1.81). Catalysed by glyoxylate/hydroxypyruvate reductase: ghrA.
- Glycine => Ammonia. Glycine + Tetrahydrofolate + NAD+ <=> 5,10-Methylenetetrahydrofolate + Ammonia + CO2 + NADH + H+ (R01221, EC 1.4.1.27). Catalysed by dihydrolipoyl dehydrogenase: lpdA (ABE954_07055); glycine cleavage system T protein (aminomethyltransferase): gcvT (ABE954_07140); glycine cleavage system H protein: gcvH (ABE954_07145).
- Oxalyl-CoA => Formyl-CoA. Oxalyl-CoA <=> Formyl-CoA + CO2 (R01908, EC 4.1.1.8). Catalysed by oxalyl-CoA decarboxylase: oxc (ABE954_21760).
- Formyl-CoA => Oxalyl-CoA + Formate. Formyl-CoA + Oxalate <=> Formate + Oxalyl-CoA (R07290, EC 2.8.3.16). Catalysed by formyl-CoA transferase: frc (ABE954_21750), frc (ABE954_21765).
- Glycolate <=> Glyoxylate. Glycolate + NADP+ <=> Glyoxylate + NADPH + H+ (R00465, EC 1.1.1.79). Catalysed by glyoxylate/hydroxypyruvate reductase: ghrA.
- L-Glutamate => L-Glutamine. ATP + L-Glutamate + Ammonia <=> ADP + Orthophosphate + L-Glutamine (R00253, EC 6.3.1.2). Catalysed by glutamine synthetase: glnA (ABE954_01545).
- Acetate => Acetyl-CoA. ATP + Acetate + CoA <=> AMP + Diphosphate + Acetyl-CoA (R00235, EC 6.2.1.1). Catalysed by acetyl-CoA synthetase: acs (ABE954_00355).
- 4-Hydroxy-2-oxoglutarate <=> Pyruvate + Glyoxylate (R00470, EC 4.1.3.42). Catalysed by 2-dehydro-3-deoxyphosphogluconate aldolase / (4S)-4-hydroxy-2-oxoglutarate aldolase: ABE954_02205.
- N-Formylderivatives => Formate. 10-Formyltetrahydrofolate + H2O <=> Formate + Tetrahydrofolate (R00944, EC 3.5.1.10). Catalysed by formyltetrahydrofolate deformylase: purU (ABE954_10640).

Modules complete in this genome
- Glyoxylate cycle (M00012)
